Tyrosine metabolism - Brassica rapa (field mustard)
KEGG pathway brp00350
Organism: Brassica rapa (field mustard) (Eukaryotes > Plants > Eudicots > Mustard family)
The steps and any description are KEGG's general ones. This genome's genes are matched to them by orthology.
Class: Metabolism > Amino acid metabolism

[Tyrosine degradation, tyrosine => homogentisate (module M00044, complete in this genome)]
Step 1: L-Tyrosine <=> 3-(4-Hydroxyphenyl)pyruvate. L-Tyrosine + 2-Oxoglutarate <=> 3-(4-Hydroxyphenyl)pyruvate + L-Glutamate (R00734, EC 2.6.1.1, 2.6.1.5, 2.6.1.9). Catalysed by aspartate aminotransferase, chloroplastic: 103851376, 103862102; tyrosine aminotransferase: 103854450, 103842591, 103842224, 103868301, 103861413, 103852000, 103861830, 103858362; histidinol-phosphate aminotransferase: LOC103832256 (103832256), LOC103852737 (103852737); aspartate aminotransferase, cytoplasmic: 103848200, 103851283, 103845742, 103838043, 103838363, 103855915; aspartate aminotransferase, mitochondrial: 103865090; bifunctional aspartate aminotransferase and glutamate/aspartate-prephenate aminotransferase: 103837904, 103864337.
Step 2: 3-(4-Hydroxyphenyl)pyruvate => Homogentisate. 3-(4-Hydroxyphenyl)pyruvate + Oxygen <=> Homogentisate + CO2 (R02521, EC 1.13.11.27). Catalysed by 4-hydroxyphenylpyruvate dioxygenase: 103844028, 103843547.
Step 3: Homogentisate => 4-Maleylacetoacetate. Homogentisate + Oxygen <=> 4-Maleylacetoacetate (R02519, EC 1.13.11.5). Catalysed by homogentisate 1,2-dioxygenase: 103851993.
Step 4: 4-Maleylacetoacetate <=> 4-Fumarylacetoacetate (R03181, EC 5.2.1.2). Catalysed by maleylacetoacetate isomerase: 103827521, 103854004, 103839444.
Step 5: 4-Fumarylacetoacetate => Acetoacetate + Fumarate. Acetoacetate + Fumarate <=> 4-Fumarylacetoacetate + H2O (R01364, EC 3.7.1.2). Catalysed by fumarylacetoacetase: 103872031.

[Further reactions]
- 3,4-Dihydroxy-L-phenylalanine => Dopamine. 3,4-Dihydroxy-L-phenylalanine <=> Dopamine + CO2 (R02080, EC 4.1.1.25, 4.1.1.28). Catalysed by tyrosine decarboxylase: 103854232; aromatic-L-amino-acid/L-tryptophan decarboxylase: 103828182, 103828183, 103838003, 103842606.
- L-Tyrosine => Tyramine. L-Tyrosine <=> Tyramine + CO2 (R00736, EC 4.1.1.25, 4.1.1.28). Catalysed by tyrosine decarboxylase: 103854232; aromatic-L-amino-acid/L-tryptophan decarboxylase: 103828182, 103828183, 103838003, 103842606.
- Tyramine => 4-Hydroxyphenylacetaldehyde. Tyramine + H2O + Oxygen <=> 4-Hydroxyphenylacetaldehyde + Ammonia + Hydrogen peroxide (R02382, EC 1.4.3.21). Catalysed by primary-amine oxidase: LOC103868133 (103868133), LOC103871484 (103871484), LOC103848201 (103848201), LOC103833801 (103833801), LOC103833844 (103833844), LOC103865952 (103865952), LOC103858017 (103858017).
- 3-Fumarylpyruvate => Pyruvate + Fumarate. 3-Fumarylpyruvate + H2O <=> Fumarate + Pyruvate (R01085, EC 3.7.1.5). Catalysed by acylpyruvate hydrolase: 103839873, 103833534, 103833536.
- 3-(4-Hydroxyphenyl)pyruvate <=> 2-Hydroxy-3-(4-hydroxyphenyl)propenoate (R03342, EC 5.3.2.1). Catalysed by phenylpyruvate tautomerase: 103841091, 103845155.
- Dopamine => 3,4-Dihydroxyphenylacetaldehyde. Dopamine + H2O + Oxygen <=> 3,4-Dihydroxyphenylacetaldehyde + Ammonia + Hydrogen peroxide (R04300, EC 1.4.3.21). Catalysed by primary-amine oxidase: LOC103868133, LOC103871484, LOC103848201, LOC103833801, LOC103833844, LOC103865952, LOC103858017.
- 3,4-Dihydroxyphenylethyleneglycol <=> 3,4-Dihydroxymandelaldehyde. 3,4-Dihydroxyphenylethyleneglycol + NAD+ <=> 3,4-Dihydroxymandelaldehyde + NADH + H+ (R04880, EC 1.1.1.1). Catalysed by alcohol dehydrogenase: 103854788, 103840137, 103842505, 103874765; S-(hydroxymethyl)glutathione dehydrogenase / alcohol dehydrogenase: 103859746, 103829330, 103827804, 103835700, 103839215, 103827942, 103869051; alcohol dehydrogenase class-P: 103832166, 103830574, 103854788, 103840137, 103842505, 103874765.

[Modules complete in this genome]
- Tyrosine degradation, tyrosine => homogentisate (M00044)
